Organism: Setaria viridis
Source: MapMan bin assignment (PLAZA 5.0)

Ubiquitination complex adapter component DDB1 (1):
LOC117848956

Component DDB2 (1):
- LOC117856088 (DNA damage-binding protein 2)

MapMan bin: DNA damage response > nucleotide excision repair (NER) > global genome nucleotide excision repair (GG-NER) > UV-damaged DNA-binding protein (UV-DDB) heterodimer
Identifier: 14.6.1.3
Parent bin: DNA damage response > nucleotide excision repair (NER) > global genome nucleotide excision repair (GG-NER)
Child terms with annotated genes: DNA damage response > nucleotide excision repair (NER) > global genome nucleotide excision repair (GG-NER) > UV-damaged DNA-binding protein (UV-DDB) heterodimer > ubiquitination complex adapter component DDB1 (1); DNA damage response > nucleotide excision repair (NER) > global genome nucleotide excision repair (GG-NER) > UV-damaged DNA-binding protein (UV-DDB) heterodimer > component DDB2 (1)
